# Solute transport > channels > magnesium cation transporter (MMgT)

Organism: Populus trichocarpa
Source: MapMan bin assignment (PLAZA 5.0)

Genes assigned to this bin (2):
- LOC18100165 (membrane magnesium transporter)
- LOC7467631 (membrane magnesium transporter)

Identifier: 24.3.13
Parent bin: Solute transport > channels
